L-tryptophan degradation via kynurenine pathway in Cladophialophora immunda

Class: Amino-acid degradation. Proteins placed by automatic annotation (unreviewed entries).

Sub-pathway: L-kynurenine from L-tryptophan
Step 2 of 2: arylformamidase (EC 3.5.1.9). Genes: PV07_11424 (A0A0D2CI02)
  N-formyl-L-kynurenine + H2O = L-kynurenine + formate + H(+) [RHEA:13009]
